XMP biosynthesis via de novo pathway in Fusarium oligoseptatum

Class: Purine metabolism. Proteins placed by automatic annotation (unreviewed entries).

Sub-pathway: XMP from IMP
Step 1 of 1: IMP dehydrogenase (EC 1.1.1.205). Genes: CEP52_003497 (A0A428U8T8)
  IMP + NAD(+) + H2O = XMP + NADH + H(+) [RHEA:11708]
